One subsystem of AGORA2 Streptococcus sp I G2, a genome-scale metabolic model of Streptococcus sp I G2, version 2.01: 16 reactions and 14 genes.

1. Deoxyribokinase, EC 2.7.1.15
   ATP + 2-deoxy-D-ribose -> 2-deoxy-D-ribose 5-phosphate(2-) + ADP + H+  (cytosol)
   Genes: 1156431.4.peg.1011

2. 2-Deoxy-D-ribose-5-phosphate acetaldehyde-lyase, EC 4.1.2.4
   2-deoxy-D-ribose 5-phosphate(2-) <-> Acetaldehyde + Glyceraldehyde 3-phosphate  (cytosol)
   Genes: 1156431.4.peg.750

3. Transaldolase, EC 2.2.1.2
   Glyceraldehyde 3-phosphate + Sedoheptulose 7-phosphate <-> D-Erythrose 4-phosphate + D-Fructose 6-phosphate  (cytosol)
   Genes: 1156431.4.peg.1678

4. Sedoheptulose 1,7-bisphosphate D-glyceraldehyde-3-phosphate-lyase, EC 4.1.2.13
   Sedoheptulose 1,7-bisphosphate <-> Dihydroxyacetone phosphate + D-Erythrose 4-phosphate  (cytosol)
   Genes: 1156431.4.peg.1732

5. 2-Deoxy-D-Ribose 1-Phosphate 1, 5-Phosphomutase Ec:5.4.2.7
   2-Deoxy-D-ribose 1-phosphate <-> 2-deoxy-D-ribose 5-phosphate(2-)  (cytosol)
   Genes: 1156431.4.peg.380

6. beta-D-Glucose-6-phosphateNADP+ 1-oxoreductase, EC 1.1.1.49
   beta-D-glucose 6-phosphate + NADP+ <-> 6-phospho-D-glucono-1,5-lactone + H+ + NADPH  (cytosol)
   Genes: 1156431.4.peg.860

7. 6-Phosphogluconolactonase, EC 3.1.1.31
   6-phospho-D-glucono-1,5-lactone + H2O -> 6-Phospho-D-gluconate + H+  (cytosol)
   Genes: 1156431.4.peg.807

8. Phosphogluconate Dehydrogenase, EC 1.1.1.351, 1.1.1.44
   6-Phospho-D-gluconate + NADP+ -> CO2 + NADPH + D-ribulose 5-phosphate(2-)  (cytosol)
   Genes: 1156431.4.peg.1002

9. Ribulose 5-Phosphate 3-Epimerase, EC 5.1.3.1
   D-ribulose 5-phosphate(2-) <-> D-xylulose 5-phosphate(2-)  (cytosol)
   Genes: 1156431.4.peg.1227

10. D-Xylulose 5-phosphate D-glyceraldehyde-3-phosphate-lyase, EC 4.1.2.22
   phosphate + D-xylulose 5-phosphate(2-) -> Acetyl phosphate + Glyceraldehyde 3-phosphate + H2O  (cytosol)
   Genes: 1156431.4.peg.1079

11. Ribose-5-Phosphate Isomerase, EC 5.3.1.6
   alpha-D-Ribose 5-phosphate <-> D-ribulose 5-phosphate(2-)  (cytosol)
   Genes: 1156431.4.peg.379

12. glucose 6-phosphate dehydrogenase
   D-Glucose 6-phosphate + NADP+ -> 6-phospho-D-glucono-1,5-lactone + H+ + NADPH  (cytosol)
   Genes: 1156431.4.peg.860

13. ATPSedoheptulose 7-phosphate 1-phosphotransferase, EC 2.7.1.11
   ATP + Sedoheptulose 7-phosphate -> ADP + H+ + Sedoheptulose 1,7-bisphosphate  (cytosol)
   Genes: 1156431.4.peg.246

14. Phosphopentomutase, EC 5.4.2.-, 5.4.2.2, 5.4.2.7
   alpha-D-Ribose 1-phosphate <-> alpha-D-Ribose 5-phosphate  (cytosol)
   Genes: 1156431.4.peg.380

15. Phosphoribosylpyrophosphate Synthetase, EC 2.7.6.1
   ATP + alpha-D-Ribose 5-phosphate <-> AMP + H+ + 5-Phospho-alpha-D-ribose 1-diphosphate  (cytosol)
   Genes: 1156431.4.peg.432 or 1156431.4.peg.1437

16. Ribokinase, EC 2.7.1.15
   ATP + D-ribose -> ADP + H+ + alpha-D-Ribose 5-phosphate  (cytosol)
   Genes: 1156431.4.peg.1011

Subsystem: Pentose phosphate pathway